Organism: Boudabousia tangfeifanii VUL4 3, genome GCF_001856685.1 (Actinomycetota); 1 of 14 orthologous groups of one pathway present.

- AbfR1, Transcriptional regulator of archaellar biosynthesis/biofilm formation AfbR (COG3355): BK816_RS04075 (WP_071164039.1, 378 aa)
Not found in this genome: ArlA (COG1681), ArlJ (COG1955), ArlH (COG2874), ArlD (COG3351), ArlC (COG3352), ArlF (COG3353), ArlG (COG3354), ArnR (COG4742), ArlK (COG6082), ArlX (COG6090), CheF (COG2469), EarA (COG3373), TbsP (COG6084)

Pathway or system: Archaella.
